Selenocompound metabolism in Eremothecium sinecaudum
Subsystem of ecModel (Yeast-Species-GEMs, ec_Eremothecium_sinecaudum_GEM), a genome-scale metabolic model of Eremothecium sinecaudum. It holds 11 reactions and 12 genes.

1. methionyl-tRNA synthetase (r_0730), EC 6.1.1.10
   ATP + L-methionine + tRNA(Met) → AMP + diphosphate + Met-tRNA(Met)  (mitochondrion)
   Genes: MSM1 [A0A0X8HWL6_9SACH]

2. sulfate adenylyltransferase (r_1025), EC 2.7.7.4
   ATP + H+ + sulphate → 5'-adenylyl sulfate + diphosphate  (cytoplasm)
   Genes: MET3 [A0A109UXR0_9SACH]

3. thioredoxin reductase (NADPH) (r_1038), EC 1.8.1.9
   H+ + NADPH + TRX1 disulphide → NADP(+) + TRX1  (cytoplasm)
   Genes: (TRR1 [YDR353W] and TRX2 [A0A120K0T5_9SACH]) or (TRR1 [YDR353W] and TRX1 [YLR043C]) or TRR1 [YDR353W]

4. 5-methyltetrahydropteroyltriglutamate-homocysteine S-methyltransferase (r_0085), EC 2.1.1.14
   5-methyltetrahydropteroyltri-L-glutamic acid + L-homocysteine → L-methionine + tetrahydropteroyltri-L-glutamic acid  (cytoplasm)
   Genes: MET6 [A0A0X8HVT1_9SACH]

5. methionyl-tRNA synthetase (r_0729), EC 6.1.1.10
   ATP + L-methionine + tRNA(Met) → AMP + diphosphate + Met-tRNA(Met)  (cytoplasm)
   Genes: MES1 [A0A109UYH6_9SACH]

6. cystathionine b-lyase (r_0308), EC 4.4.1.8
   H2O + L-cystathionine → ammonium + L-homocysteine + pyruvate  (cytoplasm)
   Genes: STR3 [A0A0X8HT80_9SACH]

7. methionine synthase (r_0727), EC 2.1.1.14
   5-methyltetrahydrofolate + L-homocysteine → H+ + L-methionine + THF  (cytoplasm)
   Genes: MET6 [A0A0X8HVT1_9SACH]

8. cystathionine g-lyase (r_0310), EC 4.4.1.1
   H2O + L-cystathionine → 2-oxobutanoate + ammonium + L-cysteine  (cytoplasm)
   Genes: CYS3 [A0A125RDX4_9SACH]

9. cystathionine gamma-synthase (r_0311), EC 2.5.1.48
   L-cysteine + O-acetyl-L-homoserine → acetate + H+ + L-cystathionine  (cytoplasm)
   Genes: STR2 [YJR130C]

10. O-succinylhomoserine lyase (L-cysteine) (reversible) (r_0815_REV), EC 4.4.1.1
   H+ + L-cystathionine + succinate → L-cysteine + O-succinyl-L-homoserine  (cytoplasm)
   Genes: YLL058W or YML082W [A0A0X8HVD8_9SACH] or CYS3 [A0A125RDX4_9SACH]

11. O-succinylhomoserine lyase (L-cysteine) (r_0815), EC 4.4.1.1
   L-cysteine + O-succinyl-L-homoserine → H+ + L-cystathionine + succinate  (cytoplasm)
   Genes: YLL058W or YML082W [A0A0X8HVD8_9SACH] or CYS3 [A0A125RDX4_9SACH]